Organism: Physcomitrella patens
Source: MossCyc enzyme list, placed on PMN pathways by enzyme name (computationally predicted pathway/genome database)

Steps:
1. ATP + L-methionine + H2O => S-adenosyl-L-methionine + phosphate + diphosphate (EC 2.5.1.6)
   enzyme: methionine adenosyltransferase, encoded by Pp3c22_12800, Pp3c2_21320, Pp3c14_21710, Pp3c22_12780, Pp3c22_12850, Pp3c19_3030, Pp3c19_3060, Pp3c12_19590
2. S-adenosyl-L-methionine + a demethylated methyl acceptor => S-adenosyl-L-homocysteine + a methylated methyl acceptor + H+ (EC 2.1.1)
   no enzyme is linked to this step in the database
3. S-adenosyl-L-homocysteine + H2O => L-homocysteine + adenosine (EC 3.3.1.1)
   enzyme: adenosylhomocysteinase, encoded by Pp3c19_13710, Pp3c19_14590, Pp3c19_13650, Pp3c19_13810, Pp3c19_14520

Genes (13): Pp3c22_12800, Pp3c2_21320, Pp3c14_21710, Pp3c22_12780, Pp3c22_12850, Pp3c19_3030, Pp3c19_3060, Pp3c12_19590, Pp3c19_13710, Pp3c19_14590, Pp3c19_13650, Pp3c19_13810, Pp3c19_14520

This is the pathway L-methionine degradation I (to L-homocysteine)

Identifier: METHIONINE-DEG1-PWY
Pathway class: L-methionine Degradation
Evidence in the reference record: computational

Summary (from the reference record of this pathway):
In the degradation pathway shown here, L-methionine is first metabolized toS-adenosyl-L-methionine (SAM), a compound that mediates most biological methylations. In the second reaction, the S-methyl group is transferred to other acceptors in a transmethylation step. The product, S-adenosyl-L-homocysteine, is then hydrolyzed to L-homocysteine and adenosine. L-homocysteine is a branch point. In rats and humans approximately half of the homocysteine formed is remethylated back to methionine via two salvage pathways, one involving methionine synthase (EC 2.1.1.13), and the other involving betaine-homocysteine S-methyltransferase (EC 2.1.1.5) (see methionine salvage II (mammalia)). The remainder of the homocysteine is degraded further. The first step is the condensation with serine to form L-cystathionine. cystathionine γ-lyase catalyzes cleavage of the C-γ-S bond of L-cystathionine, yielding L-cysteine, 2-oxobutanoate and ammonia in a transsulfuration reaction (see cysteine biosynthesis/homocysteine degradation) [PMID 3309559, 15539209].
